Phosphatidylcholine biosynthesis in Corvus moneduloides

Class: Phospholipid metabolism. Proteins placed by automatic annotation (unreviewed entries).

Sub-pathway: phosphatidylcholine from phosphocholine
Step 1 of 2: choline-phosphate cytidylyltransferase (EC 2.7.7.15). Genes: PCYT1B (A0A8C3DJL5), PCYT1A (A0A8C3EHR3)
  phosphocholine + CTP + H(+) = CDP-choline + diphosphate [RHEA:18997]

Not placed at a step:
Member: phosphatidylethanolamine N-methyltransferase (EC 2.1.1.17); phosphatidyl-N-methylethanolamine N-methyltransferase (EC 2.1.1.71). Genes: PEMT (A0A8C3DAK3)
  a 1,2-diacyl-sn-glycero-3-phosphoethanolamine + S-adenosyl-L-methionine = a 1,2-diacyl-sn-glycero-3-phospho-N-methylethanolamine + S-adenosyl-L-homocysteine + H(+) [RHEA:11164]
  a 1,2-diacyl-sn-glycero-3-phospho-N-methylethanolamine + S-adenosyl-L-methionine = a 1,2-diacyl-sn-glycero-3-phospho-N,N-dimethylethanolamine + S-adenosyl-L-homocysteine + H(+) [RHEA:32735]
  a 1,2-diacyl-sn-glycero-3-phospho-N,N-dimethylethanolamine + S-adenosyl-L-methionine = a 1,2-diacyl-sn-glycero-3-phosphocholine + S-adenosyl-L-homocysteine + H(+) [RHEA:32739]
  1-hexadecanoyl-2-(4Z,7Z,10Z,13Z,16Z,19Z-docosahexaenoyl)-sn-glycero-3-phospho-N,N-dimethylethanolamine + S-adenosyl-L-methionine = 1-hexadecanoyl-2-(4Z,7Z,10Z,13Z,16Z,19Z-docosahexaenoyl)-sn-glycero-3-phosphocholine + S-adenosyl-L-homocysteine + H(+) [RHEA:70771]
  1,2-di-(9Z,12Z,15Z-octadecatrienoyl)-sn-glycero-3-phosphoethanolamine + S-adenosyl-L-methionine = 1,2-di-(9Z,12Z,15Z-octadecatrienoyl)-sn-glycero-3-phospho-N-methylethanolamine + S-adenosyl-L-homocysteine + H(+) [RHEA:70751]
  1,2-di-(9Z,12Z-octadecadienoyl)-sn-glycero-3-phospho-N-methylethanolamine + S-adenosyl-L-methionine = 1,2-di-(9Z,12Z-octadecadienoyl)-sn-glycero-3-phospho-N,N-dimethylethanolamine + S-adenosyl-L-homocysteine + H(+) [RHEA:70743]
  1,2-di-(9Z-octadecenoyl)-sn-glycero-3-phosphoethanolamine + S-adenosyl-L-methionine = 1,2-di-(9Z-octadecenoyl)-sn-glycero-3-phospho-N-methylethanolamine + S-adenosyl-L-homocysteine + H(+) [RHEA:70619]
  1,2-di-(9Z,12Z-octadecadienoyl)-sn-glycero-3-phospho-N,N-dimethylethanolamine + S-adenosyl-L-methionine = 1,2-di-(9Z,12Z-octadecadienoyl)-sn-glycero-3-phosphocholine + S-adenosyl-L-homocysteine + H(+) [RHEA:70747]
  1-hexadecanoyl-2-(4Z,7Z,10Z,13Z,16Z,19Z-docosahexaenoyl)-sn-glycero-3-phospho-N-methylethanolamine + S-adenosyl-L-methionine = 1-hexadecanoyl-2-(4Z,7Z,10Z,13Z,16Z,19Z-docosahexaenoyl)-sn-glycero-3-phospho-N,N-dimethylethanolamine + S-adenosyl-L-homocysteine + H(+) [RHEA:70767]
  1,2-di-(9Z-octadecenoyl)-sn-glycero-3-phospho-N-methylethanolamine + S-adenosyl-L-methionine = 1,2-di-(9Z-octadecenoyl)-sn-glycero-3-phospho-N,N-dimethylethanolamine + S-adenosyl-L-homocysteine + H(+) [RHEA:46112]
  1,2-di-(9Z,12Z,15Z-octadecatrienoyl)-sn-glycero-3-phospho-N-methylethanolamine + S-adenosyl-L-methionine = 1,2-di-(9Z,12Z,15Z-octadecatrienoyl)-sn-glycero-3-phospho-N,N-dimethylethanolamine + S-adenosyl-L-homocysteine + H(+) [RHEA:70755]
  1,2-di-(9Z-octadecenoyl)-sn-glycero-3-phospho-N,N-dimethylethanolamine + S-adenosyl-L-methionine = 1,2-di-(9Z-octadecenoyl)-sn-glycero-3-phosphocholine + S-adenosyl-L-homocysteine + H(+) [RHEA:70623]
  1,2-di-(9Z,12Z,15Z-octadecatrienoyl)-sn-glycero-3-phospho-N,N-dimethylethanolamine + S-adenosyl-L-methionine = 1,2-di-(9Z,12Z,15Z-octadecatrienoyl)-sn-glycero-3-phosphocholine + S-adenosyl-L-homocysteine + H(+) [RHEA:70759]
  1,2-di-(9Z,12Z-octadecadienoyl)-sn-glycero-3-phosphoethanolamine + S-adenosyl-L-methionine = 1,2-di-(9Z,12Z-octadecadienoyl)-sn-glycero-3-phospho-N-methylethanolamine + S-adenosyl-L-homocysteine + H(+) [RHEA:70739]
  1-hexadecanoyl-2-(4Z,7Z,10Z,13Z,16Z,19Z-docosahexaenoyl)-sn-glycero-3-phosphoethanolamine + S-adenosyl-L-methionine = 1-hexadecanoyl-2-(4Z,7Z,10Z,13Z,16Z,19Z-docosahexaenoyl)-sn-glycero-3-phospho-N-methylethanolamine + S-adenosyl-L-homocysteine + H(+) [RHEA:70763]
